Transport, Outer Membrane Porin in Gloeobacter violaceus PCC 7421
Subsystem of EMBL GEMs Gloeobacter violaceus PCC 7421, a genome-scale metabolic model of Gloeobacter violaceus PCC 7421. It holds 20 reactions and 2 genes.
The model file names no subsystems; reactions are grouped by the subsystem or pathway that their identifiers have in BiGG, VMH, KEGG or MetaCyc, so a group may be only a fragment of its pathway.

1. L-aspartate transport via diffusion (extracellular to periplasm) (ASPtex)
   L-Aspartate [extracellular space] <-> L-Aspartate [periplasm]

2. Chloride (Cl-1) transport via diffusion (extracellular to periplasm) (CLtex)
   Chloride [extracellular space] <-> Chloride [periplasm]

3. Copper (Cu+2) transport via diffusion (extracellular to periplasm) (CU2tex)
   Cu2+ [extracellular space] <-> Cu2+ [periplasm]

4. D-arabinose transport via diffusion (extracellular to periplasm) (DARBtex)
   D Arabinose [extracellular space] <-> D Arabinose [periplasm]
   Genes: NP_927295.1

5. D-glucose 1-phosphate transport via diffusion (G1Ptex)
   D-Glucose 1-phosphate [extracellular space] <-> D-Glucose 1-phosphate [periplasm]

6. D-galactose 1-phosphate transport via diffusion (extracellular to periplasm) (GAL1Ptex)
   Alpha-D-Galactose 1-phosphate [extracellular space] <-> Alpha-D-Galactose 1-phosphate [periplasm]

7. D-galactose transport via diffusion (extracellular to periplasm) (GALtex)
   D-Galactose [extracellular space] <-> D-Galactose [periplasm]

8. Glycerol-3-phosphate transport via diffusion (extracellular to periplasm) (GLYC3Ptex)
   Glycerol 3-phosphate [extracellular space] <-> Glycerol 3-phosphate [periplasm]

9. H2O transport via diffusion (extracellular to periplasm) (H2Otex)
   H2O [extracellular space] <-> H2O [periplasm]
   Genes: NP_924774.1 (can also be spontaneous)

10. H2s transport via diffusion (extracellular to periplasm) (H2Stex)
   Hydrogen sulfide [extracellular space] <-> Hydrogen sulfide [periplasm]

11. Hexanoate transport via diffusion (extracellular to periplasm) (HXAtex)
   Hexanoate (n-C6:0) [extracellular space] <-> Hexanoate (n-C6:0) [periplasm]

12. Indole transport via diffusion (extracellular to periplasm) (INDOLEtex)
   Indole [extracellular space] <-> Indole [periplasm]

13. Magnesium (Mg+2) transport via diffusion (extracellular to periplasm) (MG2tex)
   Magnesium [extracellular space] <-> Magnesium [periplasm]

14. Ammonia transport via diffusion (extracellular to periplasm) (NH4tex)
   Ammonium [extracellular space] <-> Ammonium [periplasm]
   Genes: none (spontaneous)

15. Nitrate transport via diffusion (extracellular to periplasm) (NO3tex)
   Nitrate [extracellular space] <-> Nitrate [periplasm]

16. Octanoate transport via diffusion (extracellular to periplasm) (OCTAtex)
   Octanoate (n-C8:0) [extracellular space] <-> Octanoate (n-C8:0) [periplasm]

17. Putrescine transport via diffusion (extracellular to periplasm) (PTRCtex)
   Putrescine [extracellular space] <-> Putrescine [periplasm]

18. Raffinose transport transport via diffusion extracellular to periplasm (RAFFtex)
   Raffinose [extracellular space] <-> Raffinose [periplasm]
   Genes: NP_927295.1

19. Ribose transport via diffusion (extracellular to periplasm) (RIBtex)
   D-Ribose [extracellular space] <-> D-Ribose [periplasm]

20. Thiosulfate transport via diffusion (extracellular to periplasm) (TSULtex)
   Thiosulfate [extracellular space] <-> Thiosulfate [periplasm]

Genes: NP_927295.1, NP_924774.1